DNA replication - Sturnira hondurensis
KEGG pathway shon03030
Organism: Sturnira hondurensis (Eukaryotes > Animals > Mammals > Chiroptera)
The steps and any description are KEGG's general ones. This genome's genes are matched to them by orthology.
Class: Genetic Information Processing > Replication and repair

[Genes]
- MCM5 (119002336): DNA replication licensing factor MCM5 [K02209; EC 5.6.2.3]
- MCM7 (118986442): DNA replication licensing factor MCM7 isoform X1 [K02210; EC 5.6.2.3]
- MCM4 (118979341): DNA replication licensing factor MCM4 [K02212; EC 5.6.2.3]
- POLA1 (118997058): DNA polymerase alpha subunit A [K02320; EC 2.7.7.7]
- POLA2 (118991717): DNA polymerase alpha subunit B [K02321]
- POLE (118990977): DNA polymerase epsilon subunit 1 [K02324; EC 2.7.7.7]
- POLE2 (118987803): DNA polymerase epsilon subunit 2 [K02325; EC 2.7.7.7]
- POLE3 (118995945): DNA polymerase epsilon subunit 3 [K02326; EC 2.7.7.7]
- POLD2 (118983458): DNA polymerase delta subunit 2 [K02328]
- MCM2 (118975826): DNA replication licensing factor MCM2 [K02540; EC 5.6.2.3]
- MCM3 (118992788): DNA replication licensing factor MCM3 isoform X1 [K02541; EC 5.6.2.3]
- MCM6 (118974610): DNA replication licensing factor MCM6 [K02542; EC 5.6.2.3]
- PRIM1 (118975977): DNA primase small subunit [K02684; EC 2.7.7.102]
- PRIM2 (118993824): DNA primase large subunit [K02685]
- SSBP1 (118989069): single-strand DNA-binding protein [K03111]
- RNASEH1 (118988736): ribonuclease HI [K03469; EC 3.1.26.4]
- POLD4 (118991808): DNA polymerase delta subunit 4 [K03505]
- POLE4 (119000114): DNA polymerase epsilon subunit 4 [K03506; EC 2.7.7.7]
- FEN1 (118996916): flap endonuclease 1 [K04799; EC 3.1.-.-]
- PCNA (118990888): proliferating cell nuclear antigen [K04802]
- RPA1 (119003506): replication factor A1 [K07466]
- RPA2 (118994535): replication factor A2 [K10739]
- RPA3 (118987322): replication factor A3 [K10740]
- DNA2 (118975405): DNA replication ATP-dependent helicase/nuclease Dna2 [K10742; EC 5.6.2.3, 3.1.-.-]
- RNASEH2A (118984124): ribonuclease H2 subunit A [K10743; EC 3.1.26.4]
- RNASEH2B (118981021): ribonuclease H2 subunit B [K10744]
- RNASEH2C (118991740): ribonuclease H2 subunit C [K10745]
- LIG1 (118986766): DNA ligase 1 [K10747; EC 6.5.1.1, 6.5.1.6, 6.5.1.7]
- RFC1 (118999638): replication factor C subunit 1 [K10754]
- RFC4 (118979691): replication factor C subunit 4 [K10755]
- RFC2 (118992782): replication factor C subunit 2 [K10755]
- RFC5 (118991153): replication factor C subunit 5 isoform X1 [K10756]
- RFC3 (118994853): replication factor C subunit 3 [K10756]
